MapMan bin: Carbohydrate metabolism > starch metabolism > degradation > hydrolysis and phosphorolysis > amylase activities > alpha amylase
Species: Medicago truncatula
Database: MapMan bin assignment (PLAZA 5.0)
Identifier: 3.2.3.3.1.1
Parent bin: Carbohydrate metabolism > starch metabolism > degradation > hydrolysis and phosphorolysis > amylase activities

Genes assigned to this bin (5):
- Medtr7g013300
- Medtr8g468990
- Medtr1g019480
- Medtr1g019440
- Medtr1g026170
